S-adenosylmethioninamine biosynthesis in Leptospira andrefontaineae

Class: Amine and polyamine biosynthesis. Proteins placed by automatic annotation (unreviewed entries).

Sub-pathway: S-adenosylmethioninamine from S-adenosyl-L-methionine
Step 1 of 1: adenosylmethionine decarboxylase (EC 4.1.1.50). Genes: speH (EHO65_08675, A0A4R9H7T2)
  S-adenosyl-L-methionine + H(+) = S-adenosyl 3-(methylsulfanyl)propylamine + CO2 [RHEA:15981]
